One subsystem of AGORA2 Escherichia albertii EC06 170, a genome-scale metabolic model of Escherichia albertii EC06 170, version 2.01: 23 reactions and 18 genes.

reaction | equation | compartment | EC | gene rule | PMID
Carbamoyl-Phosphate Synthase (Glutamine-Hydrolysing) | 2 ATP + L-glutamine + H2O + Bicarbonate -> 2 ADP + Carbamoyl phosphate + L-glutamate + 2 H+ + phosphate | cytosol | 6.3.5.5 | Escherichia_albertii_EC06_170__.RAST.CDS.38 and Escherichia_albertii_EC06_170__.RAST.CDS.37 | -
aspartate carbamoyltransferase | L-aspartate + Carbamoyl phosphate -> N-Carbamoyl-L-aspartate + H+ + phosphate | cytosol | 2.1.3.2 | Escherichia_albertii_EC06_170__.RAST.CDS.4402 or Escherichia_albertii_EC06_170__.RAST.CDS.4401 | -
Dihydroorotase | (S)-dihydroorotate + H2O <-> N-Carbamoyl-L-aspartate + H+ | cytosol | 3.5.2.3 | Escherichia_albertii_EC06_170__.RAST.CDS.1095 | -
CTP Synthase (Glutamine) | ATP + L-glutamine + H2O + UTP -> ADP + CTP + L-glutamate + 2 H+ + phosphate | cytosol | 6.3.4.2 | Escherichia_albertii_EC06_170__.RAST.CDS.2786 | -
dihydoorotic acid dehydrogenase (quinone8) | (S)-dihydroorotate + Ubiquinone-8 -> Orotate + Ubiquinol-8 | cytosol | 1.3.5.2 | Escherichia_albertii_EC06_170__.RAST.CDS.988 | -
Orotidine-5-phosphate pyrophosphate phosphoribosyltransferase | Orotate + 5-Phospho-alpha-D-ribose 1-diphosphate -> Orotidine 5-phosphate + Diphosphate | cytosol | 2.4.2.10 | Escherichia_albertii_EC06_170__.RAST.CDS.3703 | -
Orotidine-5-Phosphate Decarboxylase | H+ + Orotidine 5-phosphate -> CO2 + UMP | cytosol | 4.1.1.23 | Escherichia_albertii_EC06_170__.RAST.CDS.1359 | -
dihydroorotic acid (menaquinone-8) | (S)-dihydroorotate + Menaquinone 8 -> Menaquinol 8 + Orotate | cytosol | 1.3.5.2 | Escherichia_albertii_EC06_170__.RAST.CDS.988 | -
Uridine Kinase (ATP:Uridine) | ATP + Uridine -> ADP + H+ + UMP | cytosol | 2.7.1.213, 2.7.1.48 | Escherichia_albertii_EC06_170__.RAST.CDS.2090 | -
cytidine kinase (dCTP:Cytidine) | Cytidine + dCTP -> CMP + dCDP + H+ | cytosol | 2.7.1.48 | Escherichia_albertii_EC06_170__.RAST.CDS.2090 | -
cytidine kinase (dUTP:Cytidine) | Cytidine + dUTP -> CMP + dUDP + H+ | cytosol | 2.7.1.48 | Escherichia_albertii_EC06_170__.RAST.CDS.2090 | -
cytidine kinase (dATP:Cytidine) | Cytidine + dATP -> CMP + dADP + H+ | cytosol | 2.7.1.48 | Escherichia_albertii_EC06_170__.RAST.CDS.2090 | -
cytidine kinase (dGTP:Cytidine) | Cytidine + dGTP -> CMP + dGDP + H+ | cytosol | 2.7.1.48 | Escherichia_albertii_EC06_170__.RAST.CDS.2090 | -
cytidine kinase (dTTP:Cytidine) | Cytidine + dTTP -> CMP + dTDP + H+ | cytosol | 2.7.1.48 | Escherichia_albertii_EC06_170__.RAST.CDS.2090 | -
uridine kinase (GTP:Uridine) | GTP + Uridine -> GDP + H+ + UMP | cytosol | 2.7.1.48 | Escherichia_albertii_EC06_170__.RAST.CDS.2090 | -
uridine kinase (ITP:Uridine) | ITP(3-) + Uridine -> H+ + IDP(3-) + UMP | cytosol | 2.7.1.48 | Escherichia_albertii_EC06_170__.RAST.CDS.2090 | -
uridine kinase (UTP:Uridine) | Uridine + UTP -> H+ + UDP + UMP | cytosol | 2.7.1.48 | Escherichia_albertii_EC06_170__.RAST.CDS.2090 | -
uridine kinase (dCTP:Uridine) | dCTP + Uridine -> dCDP + H+ + UMP | cytosol | 2.7.1.48 | Escherichia_albertii_EC06_170__.RAST.CDS.2090 | -
uridine kinase (dUTP:Uridine) | dUTP + Uridine -> dUDP + H+ + UMP | cytosol | 2.7.1.48 | Escherichia_albertii_EC06_170__.RAST.CDS.2090 | -
uridine kinase (dATP:Uridine) | dATP + Uridine -> dADP + H+ + UMP | cytosol | 2.7.1.48 | Escherichia_albertii_EC06_170__.RAST.CDS.2090 | -
uridine kinase (dGTP:Uridine) | dGTP + Uridine -> dGDP + H+ + UMP | cytosol | 2.7.1.48 | Escherichia_albertii_EC06_170__.RAST.CDS.2090 | -
uridine kinase (dTTP:Uridine) | dTTP + Uridine -> dTDP + H+ + UMP | cytosol | 2.7.1.48 | Escherichia_albertii_EC06_170__.RAST.CDS.2090 | -
yUMP synthetase | alpha-D-Ribose 5-phosphate + uracil <-> H2O + Pseudouridine 5-phosphate | cytosol | 4.2.1.70 | (Escherichia_albertii_EC06_170__.RAST.CDS.2405 and Escherichia_albertii_EC06_170__.RAST.CDS.3223) or (Escherichia_albertii_EC06_170__.RAST.CDS.1168 and Escherichia_albertii_EC06_170__.RAST.CDS.2264 and Escherichia_albertii_EC06_170__.RAST.CDS.66 and Escherichia_albertii_EC06_170__.RAST.CDS.2648 and Escherichia_albertii_EC06_170__.RAST.CDS.1344 and Escherichia_albertii_EC06_170__.RAST.CDS.1119) | -

Subsystem: Pyrimidine synthesis